Purine nucleoside salvage in Pteropus vampyrus

Class: Purine metabolism. Proteins placed by automatic annotation (unreviewed entries).

Member: purine-nucleoside phosphorylase (EC 2.4.2.1). Genes: PNP (A0A6P3RLH8)
  guanosine + phosphate = alpha-D-ribose 1-phosphate + guanine [RHEA:13233]
  inosine + phosphate = alpha-D-ribose 1-phosphate + hypoxanthine [RHEA:27646]
  2'-deoxyguanosine + phosphate = 2-deoxy-alpha-D-ribose 1-phosphate + guanine [RHEA:27738]
  2'-deoxyinosine + phosphate = 2-deoxy-alpha-D-ribose 1-phosphate + hypoxanthine [RHEA:27750]
